Glycogen biosynthesis in Eudyptes chrysocome

Class: Glycan biosynthesis. Proteins placed by automatic annotation (unreviewed entries).

Member: glycogen(starch) synthase (EC 2.4.1.11). Genes: Gys2 (FQV12_0004404, A0A8J4KDH4)
  [(1->4)-alpha-D-glucosyl](n) + UDP-alpha-D-glucose = [(1->4)-alpha-D-glucosyl](n+1) + UDP + H(+) [RHEA:18549]
Member: UTP--glucose-1-phosphate uridylyltransferase (EC 2.7.7.9). Genes: UGP2 (FQV12_0008266, A0A8J4KE58)
  alpha-D-glucose 1-phosphate + UTP + H(+) = UDP-alpha-D-glucose + diphosphate [RHEA:19889]
